L-histidine degradation into L-glutamate in Brevibacillus centrosporus

Class: Amino-acid degradation. Proteins placed by automatic annotation (unreviewed entries).

Sub-pathway: N-formimidoyl-L-glutamate from L-histidine
Step 1 of 3: histidine ammonia-lyase (EC 4.3.1.3). Genes: hutH (SAMN05518846_10565, A0A1I3TSC2)
  L-histidine = trans-urocanate + NH4(+) [RHEA:21232]
Step 2 of 3: urocanate hydratase (EC 4.2.1.49). Genes: hutU (SAMN05518846_107160, A0A1I3VRW7)
  4-imidazolone-5-propanoate = trans-urocanate + H2O [RHEA:13101]
Step 3 of 3: imidazolonepropionase (EC 3.5.2.7). Genes: hutI (SAMN05518846_107161, A0A1I3VTA8)
  4-imidazolone-5-propanoate + H2O = N-formimidoyl-L-glutamate [RHEA:23660]
